A KEGG organism pathway
Organism: Rickettsia rickettsii Iowa (Prokaryotes > Bacteria > Alphaproteobacteria > Rickettsia)
Derived from the reference map by orthology, which does not show that the pathway is active here.

[Reactions]
* Succinate semialdehyde => Succinate. Succinate semialdehyde + NAD+ + H2O <=> Succinate + NADH + H+ (R00713, EC 1.2.1.16). Catalysed by succinate-semialdehyde dehydrogenase / glutarate-semialdehyde dehydrogenase: RrIowa_0741.
* Succinate semialdehyde => Succinate. Succinate semialdehyde + NADP+ + H2O <=> Succinate + NADPH + H+ (R00714, EC 1.2.1.16, 1.2.1.79). Catalysed by succinate-semialdehyde dehydrogenase / glutarate-semialdehyde dehydrogenase: RrIowa_0741.
* L-Glutamate <=> Ammonia + 2-Oxoglutarate. L-Glutamate + NAD+ + H2O <=> 2-Oxoglutarate + Ammonia + NADH + H+ (R00243, EC 1.4.1.2). Catalysed by glutamate dehydrogenase: RrIowa_1382.
* L-Glutamate => L-Glutamine. ATP + L-Glutamate + Ammonia <=> ADP + Orthophosphate + L-Glutamine (R00253, EC 6.3.1.2). Catalysed by glutamine synthetase: RrIowa_0801.
* L-Aspartate <=> Oxaloacetate. L-Aspartate + 2-Oxoglutarate <=> Oxaloacetate + L-Glutamate (R00355, EC 2.6.1.1). Catalysed by aspartate aminotransferase: RrIowa_0153.

[Compounds on the reference map, across all species]
Ammonia; Pyruvate; L-Glutamate; 2-Oxoglutarate; Oxaloacetate; L-Alanine; Succinate; L-Aspartate; L-Glutamine; Fumarate; L-Asparagine; Carbamoyl phosphate; Succinate semialdehyde; 4-Aminobutanoate; D-Glucosamine 6-phosphate; D-Aspartate; N-Carbamoyl-L-aspartate; 2-Oxoglutaramate; N-Acetyl-L-aspartate; 2-Oxosuccinamate; 5-Phosphoribosylamine; N-(L-Arginino)succinate; N6-(1,2-Dicarboxyethyl)-AMP; (S)-1-Pyrroline-5-carboxylate

The pathway described above: Alanine, aspartate and glutamate metabolism - Rickettsia rickettsii Iowa
KEGG pathway rrj00250
Class: Metabolism > Amino acid metabolism
